Organism: Pseudoalteromonas arctica. Proteins placed by automatic annotation (unreviewed entries).

Sub-pathway: GMP from XMP (L-Gln route)
Step 1 of 1: GMP synthase (glutamine-hydrolyzing) (EC 6.3.5.2). Genes: guaA (HHO47_04045, A0A7Y0DR16)
  XMP + L-glutamine + ATP + H2O = GMP + L-glutamate + AMP + diphosphate + 2 H(+) [RHEA:11680]

Pathway: GMP biosynthesis (purine metabolism) in Pseudoalteromonas arctica.
